# MYB23 targets

Organism: Arabidopsis thaliana
Source: PlantRegMap
Method: promoter motif matches that lie in conserved elements or pass the FunTFBS conservation filter

Targets with a functional binding site (FunTFBS) (27):
AT1G34095, AT3G21351, AT3G06670, AT4G16610, AT4G23760, SEP1, AT2G43320, AT5G55360, E2F3, AT1G52660, CYP71B7, SYTA, MCM10, AT1G17230, DAN1, AT4G33970, APK, MIR827, AT1G06470, AT3G62590, PUP14, SWEET3, AT3G50900, AT2G16750, AGL71,
ACD32.1, AT4G13180

Targets with a motif in a conserved element (163):
5PTase12, ABCI15, ABCI20, AGD5, AT1G10890, AT1G11640, AT1G11900, AT1G12775, AT1G15230, AT1G15240, AT1G19110, AT1G28680, AT1G31380, AT1G31720, AT1G32780, AT1G33430, AT1G33850, AT1G34580, AT1G35180, AT1G35181, AT1G48440, AT1G50580, AT1G53560, AT1G54590, AT1G56000,
AT1G63850, AT1G65120, AT1G66190, AT1G68850, AT1G69050, AT1G72110, AT1G74790, AT1G76250, AT1G78550, AT2G01460, AT2G04400, AT2G05540, AT2G07734, AT2G07743, AT2G16630, AT2G17170, AT2G23945, AT2G28410, AT2G34990, AT2G45380, AT2G45860, AT2G45870, AT3G02242, AT3G09470, AT3G13275,
AT3G13277, AT3G16800, AT3G17120, AT3G26490, AT3G50682, AT3G57160, AT3G57480, AT3G60480, AT3G60920, AT4G01110, AT4G02090, AT4G05170, AT4G09649, AT4G14380, AT4G15260, AT4G23490, AT4G24160, AT4G29415, AT4G30900, AT4G39110, AT5G02280, AT5G06670, AT5G08220, AT5G09480, AT5G10525,
AT5G13440, AT5G14011, AT5G15050, AT5G18460, AT5G20165, AT5G26160, AT5G37730, AT5G42310, AT5G43640, AT5G49320, AT5G50175, AT5G50360, AT5G50550, AT5G50650, AT5G56840, AT5G58000, AT5G58150, AT5G60590, AT5G63350, AT5G66670, AT5G67411, ATMG00240, ATMG00250, ATMG00290, ATMG00660,
ATMG00665, ATMG00690, ATMG00700, ATMG01070, ATPD, B73, BAG5, BLT, CAMS1, CEV1, CHY1, CIPK13, CNGC13, CRK3, CYP712A1, DHS1, EGY3, EMB2813, ENT6, FAAH, FC2, FRS8, GAE4, GRP23, GXM3,
HK2, HRD, J8, JLO, KCS16, KIN2, LBD38, MAP3KA, MDA1, MIR164a, MIR169h, MIR171b, MIR171c, MIR843, MUB4, NF-YC1, NFU3, NOXY38, PAL1, PEN3, PUR4, RCAR3, RPL3P, rpoC1, RWA3,
SCA3, SHM4, SHW1, SNOR37-2, SOT16, SOT18, SYP124, SYTC, TRM30, TRM9, TRX1, TTG2, YSL2

Transcription factor gene: AT5G40330
Family: MYB
Product: myb domain protein 23
